# Polycomb repressive complex - Anthonomus grandis grandis (boll weevil)
KEGG pathway agrg03083
Organism: Anthonomus grandis grandis (boll weevil) (Eukaryotes > Animals > Insects > Coleoptera)
The steps and any description are KEGG's general ones. This genome's genes are matched to them by orthology.
Only part of this genome's gene assignments is listed here.
Class: Genetic Information Processing > Chromosome

Genes
- 126744702: S-phase kinase-associated protein 1 isoform X1 [K03094]
- CkIIbeta (126736746): casein kinase II subunit beta [K03115]
- Max (126736648): protein max [K04453]
- 126744708: CREB-binding protein-like isoform X1 [K04498; EC 2.3.1.48]
- Dp (126744841): transcription factor Dp-1 [K04683]
- HDAC1 (126735751): histone deacetylase HDAC1 isoform X1 [K06067; EC 3.5.1.98]
- eff (126748360): ubiquitin-conjugating enzyme E2-17 kDa [K06689; EC 2.3.2.23]
- calypso (126747348): ubiquitin carboxyl-terminal hydrolase calypso isoform X1 [K08588; EC 3.4.19.12]
- Pho (126749059): transcriptional repressor protein YY1-like [K09201]
- FoxK (126737245): forkhead box protein K1 [K09404]
- 126744749: UDP-N-acetylglucosamine--peptide N-acetylglucosaminyltransferase 110 kDa subunit-like isoform X1 [K09667; EC 2.4.1.255]
- 126749383: UDP-N-acetylglucosamine--peptide N-acetylglucosaminyltransferase 110 kDa subunit-like isoform X1 [K09667; EC 2.4.1.255]
- 126733656: jmjC domain-containing histone demethylation protein 1-like [K10276; EC 1.14.11.27]
- Sce (126750171): E3 ubiquitin-protein ligase RING1 [K10695; EC 2.3.2.27]
- Caf1-55 (126745920): histone-binding protein RBBP4 [K10752]
- E(z) (126747677): histone-lysine N-methyltransferase E(z) [K11430; EC 2.1.1.356]
- 126738348: polycomb protein Scm-like isoform X1 [K11461]
- escl (126737760): polycomb protein eed-B [K11462]
- Su(z)12 (126735498): polycomb protein Suz12 [K11463]
- RYBP (126743043): YY1-associated factor 2 [K11468]
- 126733705: aurora kinase B-like [K11479; EC 2.7.11.1]
- 126733706: aurora kinase B-like [K11479; EC 2.7.11.1]
- 126742172: polycomb group RING finger protein 3-like [K11488]
- 126748779: polycomb group RING finger protein 3-like [K11488]
- 126737400: chromobox protein homolog 1-like [K11586]
- 126738865: chromobox protein homolog 1-like [K11586]
- 126738872: chromobox protein homolog 1-like [K11586]
- wap (126746154): DDB1- and CUL4-associated factor 7 [K11805]
- Usp7 (126737849): ubiquitin carboxyl-terminal hydrolase 7 isoform X1 [K11838; EC 3.4.19.12]
- Usp16-45 (126745293): ubiquitin carboxyl-terminal hydrolase 16 [K11844; EC 3.4.19.12]
- 126750085: pre-rRNA-processing protein IPI1 [K14827]
- wds (126735979): protein will die slowly [K14963]
- Hcf (126748591): host cell factor 1 [K14966]
